# Secondary metabolism > terpenoids > methylerythritol phosphate (MEP) pathway > 4-hydroxy-3-methylbut-2-enyl diphosphate synthase

Organism: Cucumis sativus
Source: MapMan bin assignment (MapMan store resource 536)

Genes assigned to this bin (1):
- csav3_1g012820

Identifier: 9.1.2.7
Parent bin: Secondary metabolism > terpenoids > methylerythritol phosphate (MEP) pathway
